Organism: Rattus norvegicus (translated from human by orthology)
Evidence: text mining, prediction, high-throughput screens or automatic expansion of pathway diagrams; not curated as such by hand

Text-mined or predicted regulation:
1. Transcription factors without a cited paper, each regulates transcription of [this gene product]: A0A8I5ZMQ8, Foxa1, Gata3, Hnf4a, Prdm14, Tfap2c [PAZAR, DoRothEA confidence D]; Gata2 [ARACNe-GTEx, PAZAR, DoRothEA confidence D]

Target: Clec14a
Identifier: F7FMP6